Organism: Desulfomonile tiedjei DSM 6799. Proteins placed by automatic annotation (unreviewed entries).

Member: D-alanine--D-alanine ligase (EC 6.3.2.4). Genes: ddl (Desti_1485, I4C3Q6)
  2 D-alanine + ATP = D-alanyl-D-alanine + ADP + phosphate + H(+) [RHEA:11224]
Member: UDP-N-acetylmuramate dehydrogenase (EC 1.3.1.98). Genes: murB (Desti_4711, I4CCP0)
  UDP-N-acetyl-alpha-D-muramate + NADP(+) = UDP-N-acetyl-3-O-(1-carboxyvinyl)-alpha-D-glucosamine + NADPH + H(+) [RHEA:12248]
Member: UDP-N-acetylmuramoyl-L-alanine--D-glutamate ligase (EC 6.3.2.9). Genes: murD (Desti_3853, I4CAA4)
  UDP-N-acetyl-alpha-D-muramoyl-L-alanine + D-glutamate + ATP = UDP-N-acetyl-alpha-D-muramoyl-L-alanyl-D-glutamate + ADP + phosphate + H(+) [RHEA:16429]
Member: UDP-N-acetylglucosamine 1-carboxyvinyltransferase (EC 2.5.1.7). Genes: murA (Desti_0385, I4C0N1)
  phosphoenolpyruvate + UDP-N-acetyl-alpha-D-glucosamine = UDP-N-acetyl-3-O-(1-carboxyvinyl)-alpha-D-glucosamine + phosphate [RHEA:18681]
Member: UDP-N-acetylmuramate--L-alanine ligase (EC 6.3.2.8). Genes: murC (Desti_4710, I4CCN9)
  UDP-N-acetyl-alpha-D-muramate + L-alanine + ATP = UDP-N-acetyl-alpha-D-muramoyl-L-alanine + ADP + phosphate + H(+) [RHEA:23372]
Member: UDP-N-acetylmuramoyl-L-alanyl-D-glutamate--2,6-diaminopimelate ligase (EC 6.3.2.13). Genes: murE (Desti_4704, I4CCN3)
  UDP-N-acetyl-alpha-D-muramoyl-L-alanyl-D-glutamate + meso-2,6-diaminopimelate + ATP = UDP-N-acetyl-alpha-D-muramoyl-L-alanyl-gamma-D-glutamyl-meso-2,6-diaminopimelate + ADP + phosphate + H(+) [RHEA:23676]
Member: peptidoglycan glycosyltransferase (EC 2.4.99.28). Genes: Desti_2328 (I4C624), Desti_2724 (I4C760), rodA (Desti_3713, I4C9W7), Desti_4183 (I4CB79), Desti_4979 (I4CDF0), Desti_5104 (I4CDS3)
  [GlcNAc-(1->4)-Mur2Ac(oyl-L-Ala-gamma-D-Glu-L-Lys-D-Ala-D-Ala)](n)-di-trans,octa-cis-undecaprenyl diphosphate + beta-D-GlcNAc-(1->4)-Mur2Ac(oyl-L-Ala-gamma-D-Glu-L-Lys-D-Ala-D-Ala)-di-trans,octa-cis-undecaprenyl diphosphate = [GlcNAc-(1->4)-Mur2Ac(oyl-L-Ala-gamma-D-Glu-L-Lys-D-Ala-D-Ala)](n+1)-di-trans,octa-cis-undecaprenyl diphosphate + di-trans,octa-cis-undecaprenyl diphosphate + H(+) [RHEA:23708]
Member: UDP-N-acetylmuramoyl-tripeptide--D-alanyl-D-alanine ligase (EC 6.3.2.10). Genes: murF (Desti_4705, I4CCN4)
  D-alanyl-D-alanine + UDP-N-acetyl-alpha-D-muramoyl-L-alanyl-gamma-D-glutamyl-meso-2,6-diaminopimelate + ATP = UDP-N-acetyl-alpha-D-muramoyl-L-alanyl-gamma-D-glutamyl-meso-2,6-diaminopimeloyl-D-alanyl-D-alanine + ADP + phosphate + H(+) [RHEA:28374]
Member: UDP-N-acetylmuramoyl-tripeptide--D-alanyl-D-alanine ligase (EC 6.3.2.10); alanine racemase (EC 5.1.1.1). Genes: murF (Desti_1700, I4C4C0)
  D-alanyl-D-alanine + UDP-N-acetyl-alpha-D-muramoyl-L-alanyl-gamma-D-glutamyl-meso-2,6-diaminopimelate + ATP = UDP-N-acetyl-alpha-D-muramoyl-L-alanyl-gamma-D-glutamyl-meso-2,6-diaminopimeloyl-D-alanyl-D-alanine + ADP + phosphate + H(+) [RHEA:28374]
  L-alanine = D-alanine [RHEA:20249]
Member: phospho-N-acetylmuramoyl-pentapeptide-transferase (EC 2.7.8.13). Genes: mraY (Desti_4706, I4CCN5)
  UDP-N-acetyl-alpha-D-muramoyl-L-alanyl-gamma-D-glutamyl-meso-2,6-diaminopimeloyl-D-alanyl-D-alanine + di-trans,octa-cis-undecaprenyl phosphate = di-trans,octa-cis-undecaprenyl diphospho-N-acetyl-alpha-D-muramoyl-L-alanyl-D-glutamyl-meso-2,6-diaminopimeloyl-D-alanyl-D-alanine + UMP [RHEA:28386]
Member: undecaprenyldiphospho-muramoylpentapeptide beta-N-acetylglucosaminyltransferase (EC 2.4.1.227). Genes: murG (Desti_4709, I4CCN8)
  di-trans,octa-cis-undecaprenyl diphospho-N-acetyl-alpha-D-muramoyl-L-alanyl-D-glutamyl-meso-2,6-diaminopimeloyl-D-alanyl-D-alanine + UDP-N-acetyl-alpha-D-glucosamine = di-trans,octa-cis-undecaprenyl diphospho-[N-acetyl-alpha-D-glucosaminyl-(1->4)]-N-acetyl-alpha-D-muramoyl-L-alanyl-D-glutamyl-meso-2,6-diaminopimeloyl-D-alanyl-D-alanine + UDP + H(+) [RHEA:31227]
Other members. Genes: Desti_1450 (I4C3M1), Desti_2089 (I4C5E7), Desti_2840 (I4C7G9), murJ (Desti_2874, I4C7K2), Desti_3291 (I4C8Q8), Desti_3584 (I4C9J1), Desti_4638 (I4CCH1)

Pathway: peptidoglycan biosynthesis (cell wall biogenesis) in Desulfomonile tiedjei DSM 6799.
